A KEGG organism pathway
Organism: Bifidobacterium animalis subsp. lactis Bl-04 (Prokaryotes > Bacteria > Actinomycetota > Bifidobacterium)
Genes are placed on KEGG's reference pathway by orthology. The organism may not use every step.

Genes:
Balac_0402: preprotein translocase subunit SecY [K03076]
secE (Balac_0308): preprotein translocase subunit SecE [K03073]
Balac_0849: hypothetical protein [K03075]
Balac_0819: hypothetical protein [K03210]
Balac_1628: Preprotein translocase subunit [K03217]
Balac_1110: preprotein translocase subunit SecA [K03070; EC 7.4.2.8]
Balac_0271: signal recognition particle protein [K03106; EC 3.6.5.4]
Balac_0189: FtsY signal recognition particle [K03110]
Balac_0295: Signal peptidase I [K03100; EC 3.4.21.89]
Balac_1229: lipoprotein signal peptidase [K03101; EC 3.4.23.36]

The pathway described above: Protein export - Bifidobacterium animalis subsp. lactis Bl-04
KEGG pathway blc03060
Class: Genetic Information Processing > Folding, sorting and degradation
